# External stimuli response > salinity > SOS (Salt Overly Sensitive) signalling pathway > pyridoxal kinase (SOS4/SNO1)

Organism: Oryza sativa Kitaake
Source: MapMan bin assignment (PLAZA 5.0)

Genes assigned to this bin (1):
- OsKitaake12g201400

Identifier: 26.6.1.3
Parent bin: External stimuli response > salinity > SOS (Salt Overly Sensitive) signalling pathway
